Organism: Nesterenkonia natronophila. Proteins placed by automatic annotation (unreviewed entries).

Sub-pathway: 2-hydroxy-3-oxobutyl phosphate from D-ribulose 5-phosphate
Step 1 of 1: 3,4-dihydroxy-2-butanone-4-phosphate synthase (EC 4.1.99.12); GTP cyclohydrolase II (EC 3.5.4.25). Genes: ribB (D3250_04770, A0A3A4F4T5)
  D-ribulose 5-phosphate = (2S)-2-hydroxy-3-oxobutyl phosphate + formate + H(+) [RHEA:18457]
  GTP + 4 H2O = 2,5-diamino-6-hydroxy-4-(5-phosphoribosylamino)-pyrimidine + formate + 2 phosphate + 3 H(+) [RHEA:23704]

Sub-pathway: 5-amino-6-(D-ribitylamino)uracil from GTP
Step 2 of 4: diaminohydroxyphosphoribosylaminopyrimidine deaminase (EC 3.5.4.26); 5-amino-6-(5-phosphoribosylamino)uracil reductase (EC 1.1.1.193). Genes: ribD (D3250_04765, A0A3A4F6G5)
  2,5-diamino-6-hydroxy-4-(5-phosphoribosylamino)-pyrimidine + H2O + H(+) = 5-amino-6-(5-phospho-D-ribosylamino)uracil + NH4(+) [RHEA:21868]
  5-amino-6-(5-phospho-D-ribitylamino)uracil + NADP(+) = 5-amino-6-(5-phospho-D-ribosylamino)uracil + NADPH + H(+) [RHEA:17845]

Sub-pathway: riboflavin from 2-hydroxy-3-oxobutyl phosphate and 5-amino-6-(D-ribitylamino)uracil
Step 1 of 2: 6,7-dimethyl-8-ribityllumazine synthase (EC 2.5.1.78). Genes: ribH (D3250_04775, A0A3A4FE67)
  (2S)-2-hydroxy-3-oxobutyl phosphate + 5-amino-6-(D-ribitylamino)uracil = 6,7-dimethyl-8-(1-D-ribityl)lumazine + phosphate + 2 H2O + H(+) [RHEA:26152]

Pathway: riboflavin biosynthesis (cofactor biosynthesis) in Nesterenkonia natronophila.
